Organism: Leptospirillum ferrooxidans C2-3. Proteins placed by automatic annotation (unreviewed entries).

Other members. Genes: LFE_1762 (I0IQ92)

Pathway: hopanoid biosynthesis (secondary metabolite biosynthesis) in Leptospirillum ferrooxidans C2-3.
